Peptidoglycan biosynthesis in Methanococcus maripaludis C7
Subsystem of KBase model GCF_000017225.1, a genome-scale metabolic model of Methanococcus maripaludis C7. It holds 6 reactions and 3 genes.
The model file names no subsystems; reactions are grouped by the subsystem or pathway that their identifiers have in BiGG, VMH, KEGG or MetaCyc, so a group may be only a fragment of its pathway.

1. Undecaprenyl-diphospho-N-acetylmuramoyl-(N-acetylglucosamine)-L-alanyl-gamma-D-glutamyl-L-lysyl-D-alanyl-D-alanine:ammonia ligase (ADP-forming) (rxn03407_c0), EC 6.3.5.-
   ATP + NH3 + Undecaprenyl-diphospho-N-acetylmuramoyl-(N-acetylglucosamine)-L-alanyl-gamma-D-glutamyl-L-lysyl-D-alanyl-D-alanine → ADP + Phosphate + H+ + Undecaprenyl-diphospho-N-acetylmuramoyl-(N-acetylglucosamine)-L-alanyl-D-isoglutaminyl-L-lysyl-D-alanyl-D-alanine  (cytosol)
   Genes: MMARC7_RS02290

2. Undecaprenyl-diphosphate phosphohydrolase (rxn03901_c0), EC 3.6.1.27
   H2O + Bactoprenyl diphosphate → Phosphate + 2 H+ + Undecaprenylphosphate  (cytosol)
   Genes: MMARC7_RS01995

3. UDPMurAc(oyl-L-Ala-D-gamma-Glu-L-Lys-D-Ala-D-Ala):undecaprenyl-phosphate phospho-N-acetylmuramoyl-pentapeptide-transferase (rxn03903_c0), EC 2.7.8.13
   Undecaprenylphosphate + UDPMurAc(oyl-L-Ala-D-gamma-Glu-L-Lys-D-Ala-D-Ala) ⇌ UMP + MurAc(oyl-L-Ala-D-gamma-Glu-L-Lys-D-Ala-D-Ala)-diphospho- undecaprenol  (cytosol)
   Genes: MMARC7_RS03395

4. UDP-N-acetylmuramoyl-L-alanyl-gamma-D-glutamyl-meso-2,6-diaminopimeloyl-D-alanyl-D-alanine:undecaprenyl-phosphate phospho-N-acetylmuramoyl-pentapeptide-transferase (rxn03904_c0), EC 2.7.8.13
   Undecaprenylphosphate + UDP-N-acetylmuramoyl-L-alanyl-D-glutamyl-6-carboxy-L-lysyl-D-alanyl- D-alanine ⇌ UMP + Undecaprenyl-diphospho-N-acetylmuramoyl-L-alanyl-D-glutamyl-meso-2-6-diaminopimeloyl-D-alanyl-D-alanine  (cytosol)
   Genes: MMARC7_RS03395

5. UDP-N-acetyl-D-glucosamine:undecaprenyl-diphospho-N-acetylmuramoyl-L-alanyl-gamma-D-glutamyl-meso-2,6-diaminopimeloyl-D-alanyl-D-alanine 4-beta-N-acetylglucosaminlytransferase (rxn03408_c0), EC 2.4.1.227
   UDP-N-acetylglucosamine + Undecaprenyl-diphospho-N-acetylmuramoyl-L-alanyl-D-glutamyl-meso-2-6-diaminopimeloyl-D-alanyl-D-alanine → UDP + Undecaprenyl-diphospho-N-acetylmuramoyl--N-acetylglucosamine-L-ala-D-glu-meso-2-6-diaminopimeloyl-D-ala-D-ala  (cytosol)

6. Undecaprenyl-diphospho-N-acetylmuramoyl-(N-acetylglucosamine)- (rxn03409_c0), EC 6.3.1.2
   ATP + NH3 + Undecaprenyl-diphospho-N-acetylmuramoyl--N-acetylglucosamine-L-ala-D-glu-meso-2-6-diaminopimeloyl-D-ala-D-ala → ADP + Phosphate + H+ + Undecaprenyl-diphospho-N-acetylmuramoyl-(N-acetylglucosamine)-L-alanyl-D-glutaminyl-meso-2,6-diaminopimeloyl-D-alanyl-D-alanine  (cytosol)
   Genes: MMARC7_RS02290